A KEGG organism pathway
Organism: Microbacterium jiangjiandongii (Prokaryotes > Bacteria > Actinomycetota > Microbacterium)
Projected from a reference pathway through KEGG orthologs, so not all of it need apply to this organism.
Only part of this genome's gene assignments is listed here.

## Reaction sequence 1 (genes listed for only part of it)
Step 1: D-Glucose 1-phosphate => dTDP-glucose. Reaction R02328.
Step 2: dTDP-glucose => dTDP-4-oxo-6-deoxy-D-glucose. dTDP-glucose <=> dTDP-4-oxo-6-deoxy-D-glucose + H2O (R06513, EC 4.2.1.46). Catalysed by dTDP-glucose 4,6-dehydratase: rfbB (QNO14_03240).
Step 3: dTDP-4-oxo-6-deoxy-D-glucose <=> dTDP-4-dehydro-beta-L-rhamnose (R06514, EC 5.1.3.13). Catalysed by dTDP-4-dehydrorhamnose 3,5-epimerase/reductase: rfbD (QNO14_03235).
Step 4: dTDP-4-dehydro-beta-L-rhamnose => dTDP-L-rhamnose. dTDP-L-rhamnose + NADP+ <=> dTDP-4-dehydro-beta-L-rhamnose + NADPH + H+ (R02777, EC 1.1.1.133). Catalysed by dTDP-4-dehydrorhamnose 3,5-epimerase/reductase: rfbD.

## Further reactions
  D-Glucose 1-phosphate <=> CDP-glucose. CTP + D-Glucose 1-phosphate <=> Diphosphate + CDP-glucose (R00956, EC 2.7.7.33). Catalysed by glucose-1-phosphate cytidylyltransferase: QNO14_01325.
  D-Glucose 1-phosphate <=> UDP-glucose. UTP + D-Glucose 1-phosphate <=> Diphosphate + UDP-glucose (R00289, EC 2.7.7.9). Catalysed by UTP--glucose-1-phosphate uridylyltransferase: galU (QNO14_09915).
  N-Acetyl-alpha-D-glucosamine 1-phosphate => UDP-N-acetyl-alpha-D-glucosamine. UTP + N-Acetyl-alpha-D-glucosamine 1-phosphate <=> Diphosphate + UDP-N-acetyl-alpha-D-glucosamine (R00416, EC 2.7.7.23). Catalysed by bifunctional UDP-N-acetylglucosamine pyrophosphorylase / glucosamine-1-phosphate N-acetyltransferase: glmU (QNO14_09380).

Name of this pathway: O-Antigen nucleotide sugar biosynthesis - Microbacterium jiangjiandongii
KEGG pathway mji00541
Class: Metabolism > Glycan biosynthesis and metabolism

## Modules complete in this genome
  dTDP-L-Rha biosynthesis, Glc-1P => dTDP-L-Rha (M00793)
